Organism: Oryza brachyantha
Source: MapMan bin assignment (PLAZA 5.0)

Genes assigned to this bin (6):
- LOC102702685 (multiple organellar RNA editing factor 8, chloroplastic/mitochondrial)
- LOC102707605 (multiple organellar RNA editing factor 9, chloroplastic)
- LOC102720047 (multiple organellar RNA editing factor 3, mitochondrial-like)
- OB04G31070
- OB06G11240
- OB11G15410

MapMan bin: RNA processing > organelle machinery > RNA modification > C-to-U RNA editing > RNA editing factor (MORF)
Identifier: 16.11.3.3.1
Parent bin: RNA processing > organelle machinery > RNA modification > C-to-U RNA editing
